Organism: Methylotuvimicrobium buryatense. Proteins placed by automatic annotation (unreviewed entries).

Member: glucose-1-phosphate adenylyltransferase (EC 2.7.7.27). Genes: glgC (EQU24_18660, A0A4P9URC4)
  alpha-D-glucose 1-phosphate + ATP + H(+) = ADP-alpha-D-glucose + diphosphate [RHEA:12120]
Member: starch synthase (EC 2.4.1.21). Genes: glgA (EQU24_18670, A0A4P9UWA4), glgA (EQU24_18630, A0A4V1IKH4)
  [(1->4)-alpha-D-glucosyl](n) + ADP-alpha-D-glucose = [(1->4)-alpha-D-glucosyl](n+1) + ADP + H(+) [RHEA:18189]
Other members. Genes: glgB (EQU24_18615, A0A4P9URC8), glgB (EQU24_18665, A0A4V1IK86)

Pathway: glycogen biosynthesis (glycan biosynthesis) in Methylotuvimicrobium buryatense.
